A KEGG organism pathway
Organism: Blastomonas fulva (Prokaryotes > Bacteria > Alphaproteobacteria > Blastomonas)
Genes are placed on KEGG's reference pathway by orthology. The organism may not use every step.

Reaction sequence 1 (genes listed for only part of it)
1. Phenylacetic acid => Phenylacetyl-CoA. ATP + Phenylacetic acid + CoA <=> AMP + Diphosphate + Phenylacetyl-CoA (R02539, EC 6.2.1.30). Catalysed by phenylacetate-CoA ligase: B5J99_05675.
2. Phenylacetyl-CoA => 2-(1,2-Epoxy-1,2-dihydrophenyl)acetyl-CoA. Reaction R09838. No gene is listed for this step.
3. 2-(1,2-Epoxy-1,2-dihydrophenyl)acetyl-CoA <=> 2-Oxepin-2(3H)-ylideneacetyl-CoA (R09837, EC 5.3.3.18). Catalysed by 2-(1,2-epoxy-1,2-dihydrophenyl)acetyl-CoA isomerase: B5J99_14395.
4. 2-Oxepin-2(3H)-ylideneacetyl-CoA => 3-Oxo-5,6-dehydrosuberyl-CoA semialdehyde. Reaction R09836. No gene is listed for this step.
5. 3-Oxo-5,6-dehydrosuberyl-CoA semialdehyde => 3-Oxo-5,6-dehydrosuberyl-CoA. Reaction R09820. No gene is listed for this step.
6. 3-Oxo-5,6-dehydrosuberyl-CoA => 5-Carboxy-2-pentenoyl-CoA. 3-Oxo-5,6-dehydrosuberyl-CoA + CoA <=> 5-Carboxy-2-pentenoyl-CoA + Acetyl-CoA (R09839, EC 2.3.1.223). Catalysed by 2-(1,2-epoxy-1,2-dihydrophenyl)acetyl-CoA isomerase: B5J99_14395.
7. 5-Carboxy-2-pentenoyl-CoA => (3S)-3-Hydroxyadipyl-CoA. 5-Carboxy-2-pentenoyl-CoA + H2O <=> (3S)-3-Hydroxyadipyl-CoA (R06942, EC 4.2.1.17). Catalysed by enoyl-CoA hydratase: B5J99_16795.
8. (3S)-3-Hydroxyadipyl-CoA => 3-Oxoadipyl-CoA. (3S)-3-Hydroxyadipyl-CoA + NAD+ <=> 3-Oxoadipyl-CoA + NADH + H+ (R06941, EC 1.1.1.157). Catalysed by 3-hydroxybutyryl-CoA dehydrogenase: B5J99_17255.
9. 3-Oxoadipyl-CoA => Succinyl-CoA. Reaction R00829. No gene is listed for this step.

Further reactions
trans-Cinnamate => cis-3-(3-Carboxyethenyl)-3,5-cyclohexadiene-1,2-diol. trans-Cinnamate + Oxygen + NADH + H+ <=> cis-3-(3-Carboxyethenyl)-3,5-cyclohexadiene-1,2-diol + NAD+ (R06783, EC 1.14.12.19). Catalysed by 3-phenylpropionate/trans-cinnamate dioxygenase ferredoxin reductase component: B5J99_10815; 3-phenylpropionate/trans-cinnamate dioxygenase ferredoxin component: B5J99_04600, B5J99_12850.
trans-3-Hydroxycinnamate => trans-2,3-Dihydroxycinnamate. trans-3-Hydroxycinnamate + Oxygen + NADH + H+ <=> trans-2,3-Dihydroxycinnamate + H2O + NAD+ (R06787, EC 1.14.13.127). Catalysed by 3-(3-hydroxy-phenyl)propionate hydroxylase: B5J99_06510.
2-Hydroxy-2,4-pentadienoate => 4-Hydroxy-2-oxopentanoate. 2-Hydroxy-2,4-pentadienoate + H2O <=> 4-Hydroxy-2-oxopentanoate (R02601, EC 4.2.1.80). Catalysed by 2-keto-4-pentenoate hydratase: B5J99_07390.
3-(3-Hydroxyphenyl)propanoic acid => 3-(2,3-Dihydroxyphenyl)propanoate. 3-(3-Hydroxyphenyl)propanoic acid + Oxygen + NADH + H+ <=> 3-(2,3-Dihydroxyphenyl)propanoate + H2O + NAD+ (R06786, EC 1.14.13.127). Catalysed by 3-(3-hydroxy-phenyl)propionate hydroxylase: B5J99_06510.
Phenylpropanoate => cis-3-(Carboxy-ethyl)-3,5-cyclo-hexadiene-1,2-diol. Phenylpropanoate + Oxygen + NADH + H+ <=> cis-3-(Carboxy-ethyl)-3,5-cyclo-hexadiene-1,2-diol + NAD+ (R06782, EC 1.14.12.19). Catalysed by 3-phenylpropionate/trans-cinnamate dioxygenase ferredoxin reductase component: B5J99_10815; 3-phenylpropionate/trans-cinnamate dioxygenase ferredoxin component: B5J99_04600, B5J99_12850.
Phenylpyruvate <=> L-Phenylalanine. L-Phenylalanine + 2-Oxoglutarate <=> Phenylpyruvate + L-Glutamate (R00694, EC 2.6.1.1, 2.6.1.57, 2.6.1.9). Catalysed by aspartate aminotransferase: B5J99_12520; histidinol-phosphate aminotransferase: B5J99_06995; aromatic-amino-acid transaminase: B5J99_03425.
Phenylpyruvate => 2-Hydroxyphenylacetate. Phenylpyruvate + Oxygen <=> 2-Hydroxyphenylacetate + CO2 (R01372, EC 1.13.11.27). Catalysed by 4-hydroxyphenylpyruvate dioxygenase: B5J99_14585.
Phenylacetaldehyde <=> Phenylacetic acid. Phenylacetaldehyde + NAD+ + H2O <=> Phenylacetic acid + NADH + H+ (R02536, EC 1.2.1.39). Catalysed by phenylacetaldehyde dehydrogenase: B5J99_06460, B5J99_06480, B5J99_08290.
D-Phenylalanine <=> Phenylpyruvate. D-Phenylalanine + 2-Oxoglutarate <=> Phenylpyruvate + D-Glutamate (R01582, EC 2.6.1.21). Catalysed by D-alanine transaminase: B5J99_00550.
2-Phenylacetamide => Phenylacetic acid. 2-Phenylacetamide + H2O <=> Phenylacetic acid + Ammonia (R02540, EC 3.5.1.4). Catalysed by amidase: B5J99_18595.
L-Phenylalanine => 2-Phenylacetamide. L-Phenylalanine + Oxygen <=> 2-Phenylacetamide + CO2 (R00698, EC 1.11.1.21). Catalysed by catalase-peroxidase: B5J99_03640, B5J99_08655.
Phenethylamine <=> Phenylacetaldehyde. Phenethylamine + Oxygen + H2O <=> Phenylacetaldehyde + Ammonia + Hydrogen peroxide (R02613, EC 1.4.3.4). Catalysed by monoamine oxidase: B5J99_06495, B5J99_16780.
L-Phenylalanine => L-Tyrosine. Tetrahydrobiopterin + L-Phenylalanine + Oxygen <=> Dihydrobiopterin + L-Tyrosine + H2O (R01795, EC 1.14.16.1). Catalysed by phenylalanine-4-hydroxylase: B5J99_18455.

Name of this pathway: Phenylalanine metabolism - Blastomonas fulva
KEGG pathway bfw00360
Class: Metabolism > Amino acid metabolism
